Organism: Zoysia japonica ssp. nagirizaki
Source: MapMan bin assignment (PLAZA 5.0)

Subgroup 1 (2):
Zjn_sc00014.1.g07920.1.sm.mk, Zjn_sc00014.1.g07900.1.am.mk

Subgroup 2 (2):
Zjn_sc00023.1.g02960.1.am.mk Zjn_sc00004.1.g09960.1.am.mk

Non-catalytic regulator (2):
Zjn_sc00134.1.g00370.1.sm.mk, Zjn_sc00039.1.g05480.1.sm.mk

MapMan bin: Cell wall organisation > pectin > modification and degradation > polygalacturonase activities
Identifier: 21.3.5.1
Parent bin: Cell wall organisation > pectin > modification and degradation
Child terms with annotated genes: Cell wall organisation > pectin > modification and degradation > polygalacturonase activities > polygalacturonase (QRT2) (2); Cell wall organisation > pectin > modification and degradation > polygalacturonase activities > polygalacturonase (QRT3) (2); Cell wall organisation > pectin > modification and degradation > polygalacturonase activities > non-catalytic polygalacturonase regulator (2)
